Complex: Predicted complex MRPL36-PSME3-TP53TG5
Organism: Homo sapiens
Complex Portal accession: CPX-24839

Components:
PSME3 (Proteasome activator complex subunit 3, UniProt P61289)
MRPL36 (Large ribosomal subunit protein bL36m, UniProt Q9P0J6)
TP53TG5 (TP53-target gene 5 protein, UniProt Q9Y2B4)

hu.MAP: huMAP3_14169.1
Evidence: machine learning method evidence used in automatic assertion (ECO:0008004)